Pathway: RNA polymerase - Schistosoma haematobium (urinary blood fluke)
KEGG pathway shx03020
Organism: Schistosoma haematobium (urinary blood fluke) (Eukaryotes > Animals > other Protostomes > Flatworms)
The steps and any description are KEGG's general ones. This genome's genes are matched to them by orthology.
Class: Genetic Information Processing > Transcription

## Genes
* POLR2B (MS3_00002590): DNA-directed RNA polymerase II subunit RPB2 [K03010; EC 2.7.7.6]
* POLR2A_1 (MS3_00007736): DNA-directed RNA polymerase II subunit RPB1, variant 3 [K03006; EC 2.7.7.6]
* POLR2J_1 (MS3_00005819): DNA-directed RNA polymerase II subunit RPB11-a [K03008]
* POLR2D (MS3_00011081): DNA-directed RNA polymerase II subunit rpb4 [K03012]
* POLR2I_1 (MS3_00004111): DNA-directed RNA polymerase II subunit RPB9 [K03017]
* POLR2I_2 (MS3_00004220): DNA-directed RNA polymerase II subunit RPB9 [K03017]
* POLR3A (MS3_00010405): DNA-directed RNA polymerase III subunit RPC1 [K03018; EC 2.7.7.6]
* POLR3C (MS3_00006207): DNA-directed RNA polymerase III subunit RPC3 [K03023]
* POLR3E_1 (MS3_00002704): DNA-directed RNA polymerase III subunit RPC5, variant 3 [K14721]
* POLR3F_1 (MS3_00007573): DNA-directed RNA polymerase III subunit RPC6, variant 2 [K03025]
* POLR3H (MS3_00003022): DNA-directed RNA polymerase III subunit RPC8 [K03022]
* MS3_00005902: hypothetical protein [K25304]
* MS3_00008231: uncharacterized protein [K25304]
* POLR3K (MS3_00009319): DNA-directed RNA polymerase III subunit RPC10 [K03019]
* ZNRD1 (MS3_00004778): DNA-directed RNA polymerase I subunit RPA12 [K03000]
* POLR2F (MS3_00003285): DNA-directed RNA polymerases I, II, and III subunit RPABC2 [K03014]
* POLR2H_1 (MS3_00001873): DNA-directed RNA polymerases I, II, and III subunit RPABC3, variant 2 [K03016]
